Selenocysteinyl-tRNA(Sec) biosynthesis in Lasallia pustulata

Class: Aminoacyl-tRNA biosynthesis. Proteins placed by automatic annotation (unreviewed entries).

Other members. Genes: A0A1W5CTU7, A0A1W5D7E1
